TCA cycle in Actinomarinicola tropica SCSIO 58843

Genome GCF_009650215.1 (Actinomycetota); 13 of 16 orthologous groups present.

- GltA, Citrate synthase (COG0372; EC 2.3.3.16): GH723_RS08240 (WP_153759201.1, 423 aa), GH723_RS16775 (WP_229022897.1, 453 aa), GH723_RS16780 (WP_153760723.1, 386 aa)
  oxaloacetate + acetyl-CoA + H2O = citrate + CoA + H(+)
- AcnA, Aconitase A (COG1048; EC 4.2.1.3): GH723_RS03760 (WP_153758391.1, 933 aa), GH723_RS08280 (WP_153759206.1, 758 aa)
  citrate = D-threo-isocitrate
- Icd, Isocitrate dehydrogenase (COG0538; EC 1.1.1.42): GH723_RS01785 (WP_153758041.1, 406 aa)
  D-threo-isocitrate + NADP(+) = 2-oxoglutarate + CO2 + NADPH
- LeuB, Isocitrate dehydrogenase (COG0473; EC 1.1.1.42): GH723_RS05995 (WP_229023111.1, 331 aa)
  D-threo-isocitrate + NADP(+) = 2-oxoglutarate + CO2 + NADPH
- SucA, 2-oxoglutarate dehydrogenase complex, dehydrogenase (E1) component (COG0567; EC 1.2.4.2): GH723_RS06580 (WP_229023129.1, 1222 aa)
  N(6)-[(R)-lipoyl]-L-lysyl-[protein] + 2-oxoglutarate + H(+) = N(6)-[(R)-S(8)-succinyldihydrolipoyl]-L-lysyl-[protein] + CO2
- SucD, Succinyl-CoA synthetase, alpha subunit (COG0074; EC 6.2.1.5): GH723_RS01730 (WP_153758033.1, 300 aa)
  succinate + ATP + CoA = succinyl-CoA + ADP + phosphate
- SucC, Succinyl-CoA synthetase, beta subunit (COG0045; EC 6.2.1.5): GH723_RS01725 (WP_153758032.1, 380 aa)
  succinate + ATP + CoA = succinyl-CoA + ADP + phosphate
- SdhA, Succinate dehydrogenase, flavoprotein subunit (COG1053; EC 1.3.5.1): GH723_RS01855 (WP_153758054.1, 647 aa)
  a quinone + succinate = fumarate + a quinol
- SdhB/FrdB, Succinate dehydrogenase, Fe-S protein subunit (COG0479; EC 1.3.5.1): GH723_RS01850 (WP_153758053.1, 256 aa)
  a quinone + succinate = fumarate + a quinol
- TtdA, Fumarate hydratase class I, N-terminal domain (COG1951; EC 4.2.1.2): GH723_RS12995 (WP_153760045.1, 547 aa)
  (S)-malate = fumarate + H2O
- FumA, Fumarate hydratase class I, C-terminal domain (COG1838; EC 4.2.1.2): GH723_RS12995 (WP_153760045.1, 547 aa)
  (S)-malate = fumarate + H2O
- FumC, Fumarase hydratase, class II (COG0114; EC 4.2.1.2): GH723_RS12980 (WP_153760042.1, 466 aa)
  (S)-malate = fumarate + H2O
- Mdh, Malate dehydrogenase (COG0039; EC 1.1.1.37): GH723_RS01815 (WP_153758046.1, 328 aa)
  (S)-malate + NAD(+) = oxaloacetate + NADH + H(+)
Not found in this genome: AcnB (COG1049), IcdM (COG2838), AllD (COG2055)
